A KEGG organism pathway
Organism: Tenebrio molitor (yellow mealworm) (Eukaryotes > Animals > Insects > Coleoptera)
Genes are placed on KEGG's reference pathway by orthology. The organism may not use every step.
Only part of this genome's gene assignments is listed here.

Genes:
- AMPdeam (138123648): AMP deaminase [K01490; EC 3.5.4.6]
- 138129750: sodium\/potassium-transporting ATPase subunit beta-1-like [K01540]
- 138130106: sodium\/potassium-transporting ATPase subunit beta-1-like isoform X1 [K01540]
- 138130528: sodium\/potassium-transporting ATPase subunit beta-2-like [K01540]
- 138130529: sodium\/potassium-transporting ATPase subunit beta-2-like [K01540]
- 138130530: sodium\/potassium-transporting ATPase subunit beta-2-like [K01540]
- 138130941: sodium\/potassium-transporting ATPase subunit beta-2-like isoform X1 [K01540]
- 138130942: sodium\/potassium-transporting ATPase subunit beta-2-like isoform X1 [K01540]
- 138139997: sodium\/potassium-transporting ATPase subunit beta-1-like [K01540]
- Eno (138125289): enolase 1/2/3 [K01689; EC 4.2.1.11]
- capu (138125636): formin 2 [K02184]
- DAAM (138132816): dishevelled associated activator of morphogenesis [K04512]
- Tsp (138122563): thrombospondin 2/3/4/5 [K04659]
- wb (138132250): laminin, alpha 1/2 [K05637]
- 138132461: actin, muscle [K05692]
- 138138689: actin-5C [K05692]
- 138138694: actin-like [K05692]
- Vinc (138129924): vinculin [K05700]
- mys (138126837): (RefSeq) integrin beta-PS isoform X1 [K05719]
- dia (138128990): diaphanous 2 [K05741]
- alpha-Spec (138135464): spectrin alpha, non-erythrocytic (fodrin) [K06114]
- beta-Spec (138133943): spectrin beta, non-erythrocytic 1/4/5 [K06115]
- kst (138134357): spectrin beta, non-erythrocytic 1/4/5 [K06115]
- Col4a1 (138130997): collagen type IV alpha [K06237]
- vkg (138130998): collagen type IV alpha [K06237]
- 138139832: agrin [K06254]
- Dg (138125019): dystroglycan 1 [K06265]
- rhea (138124247): talin [K06271]
- 138123329: integrin alpha 9 [K06585]
- 138122297: fibrillin 1 [K06825]
- Ndg (138133793): nidogen (entactin) [K06826]
- 138124508: collagen type IX alpha [K08131]
- 138140698: microtubule-associated protein futsch-like [K09255]
- 138132893: muscle LIM protein Mlp84B-like isoform X1 [K09377]
- zip (138138779): myosin heavy chain 9/10/11/14 [K10352]
- cpa (138122797): F-actin-capping protein subunit alpha [K10364]
- cpb (138138828): F-actin-capping protein subunit beta [K10365]
- tmod (138137524): tropomodulin [K10370]
- Tm2 (138136619): tropomyosin 1 [K10373]
- Tm1 (138137538): tropomyosin 1 [K10373]
- wupA (138133858): troponin I, cardiac muscle [K12044]
- TpnT (138135631): troponin T, fast skeletal muscle [K12046]
- Scgdelta (138132479): delta-sarcoglycan [K12563]
- Scgbeta (138136042): beta-sarcoglycan [K12566]
- MnM (138132875): titin [K12567; EC 2.7.11.1]
- 138139631: syndecan-like [K16336]
- 138139595: fibulin 1/2 [K17307]
- Mhc (138138339): myosin heavy chain 6/7 [K17751]
- Msp300 (138125319): nesprin-1 [K19326]
- LBR (138135187): Delta14-sterol reductase (lamin-B receptor) [K19532; EC 1.3.1.70]
- 138139479: sarcospan [K22194]
- 138136033: fibrillin 2/3 [K23342]
- Frl (138125757): formic-like protein [K23957]
- form3 (138137240): inverted formin-2 [K23958]
- Scgalpha (138125985): epsilon-sarcoglycan [K27061]
- Tmem43 (138132256): transmembrane protein 43 [K27488]

This pathway is Cytoskeleton in muscle cells - Tenebrio molitor (yellow mealworm).
KEGG pathway tmol04820
Class: Cellular Processes > Cell motility
